Polypeptide chain elongation in Capnocytophaga ochracea DSM 7271

Class: Protein biosynthesis. Proteins placed by automatic annotation (unreviewed entries).

Other members. Genes: efp (Coch_1758, C7M843)
